One subsystem of AGORA2 Lachnospiraceae nov ERR1022381, a genome-scale metabolic model of Lachnospiraceae nov ERR1022381, version 2.01: 139 reactions and 265 genes (part 2 of 2).
Reactions are grouped by the subsystem they have in other AGORA2 strains.

- ATP [cytoplasm] + Glycyl-L-methionine [extracellular] + Water [cytoplasm] → ADP [cytoplasm] + Glycyl-L-methionine [cytoplasm] + proton [cytoplasm] + hydrogenphosphate [cytoplasm]. Glycyl-L-methionine transport via ABC system, encoded by ERR1022381.contigs.RAST.CDS.142 or ERR1022381.contigs.RAST.CDS.1039 or ERR1022381.contigs.RAST.CDS.4142 or ERR1022381.contigs.RAST.CDS.4132 or ERR1022381.contigs.RAST.CDS.4348 or ERR1022381.contigs.RAST.CDS.4327 or ERR1022381.contigs.RAST.CDS.1060 or ERR1022381.contigs.RAST.CDS.4144 or ERR1022381.contigs.RAST.CDS.144 or ERR1022381.contigs.RAST.CDS.4346 or ERR1022381.contigs.RAST.CDS.4328 or ERR1022381.contigs.RAST.CDS.1038 or ERR1022381.contigs.RAST.CDS.4143 or ERR1022381.contigs.RAST.CDS.4133 or ERR1022381.contigs.RAST.CDS.4349 or ERR1022381.contigs.RAST.CDS.1059 or ERR1022381.contigs.RAST.CDS.143 or ERR1022381.contigs.RAST.CDS.5770 or ERR1022381.contigs.RAST.CDS.4136 or ERR1022381.contigs.RAST.CDS.1035 or ERR1022381.contigs.RAST.CDS.4326 or ERR1022381.contigs.RAST.CDS.5238 or ERR1022381.contigs.RAST.CDS.4350 or ERR1022381.contigs.RAST.CDS.1061 or ERR1022381.contigs.RAST.CDS.4141 or ERR1022381.contigs.RAST.CDS.146. MetaNetX MNXR66730.
- ATP [cytoplasm] + Glycylphenylalanine [extracellular] + Water [cytoplasm] → ADP [cytoplasm] + Glycylphenylalanine [cytoplasm] + proton [cytoplasm] + hydrogenphosphate [cytoplasm]. Glycyl-L-phenylalanine transport via ABC system, encoded by ERR1022381.contigs.RAST.CDS.4348 or ERR1022381.contigs.RAST.CDS.4327 or ERR1022381.contigs.RAST.CDS.1060 or ERR1022381.contigs.RAST.CDS.142 or ERR1022381.contigs.RAST.CDS.1039 or ERR1022381.contigs.RAST.CDS.4142 or ERR1022381.contigs.RAST.CDS.4132 or ERR1022381.contigs.RAST.CDS.4346 or ERR1022381.contigs.RAST.CDS.4144 or ERR1022381.contigs.RAST.CDS.144 or ERR1022381.contigs.RAST.CDS.143 or ERR1022381.contigs.RAST.CDS.1059 or ERR1022381.contigs.RAST.CDS.4349 or ERR1022381.contigs.RAST.CDS.4133 or ERR1022381.contigs.RAST.CDS.4143 or ERR1022381.contigs.RAST.CDS.1038 or ERR1022381.contigs.RAST.CDS.4328 or ERR1022381.contigs.RAST.CDS.5770 or ERR1022381.contigs.RAST.CDS.4136 or ERR1022381.contigs.RAST.CDS.1035 or ERR1022381.contigs.RAST.CDS.146 or ERR1022381.contigs.RAST.CDS.4141 or ERR1022381.contigs.RAST.CDS.4350 or ERR1022381.contigs.RAST.CDS.5238 or ERR1022381.contigs.RAST.CDS.1061 or ERR1022381.contigs.RAST.CDS.4326. MetaNetX MNXR29610.
- ATP [cytoplasm] + Glycylproline [extracellular] + Water [cytoplasm] → ADP [cytoplasm] + Glycylproline [cytoplasm] + proton [cytoplasm] + hydrogenphosphate [cytoplasm]. Glycyl-L-proline transport via ABC system, encoded by ERR1022381.contigs.RAST.CDS.1039 or ERR1022381.contigs.RAST.CDS.4142 or ERR1022381.contigs.RAST.CDS.142 or ERR1022381.contigs.RAST.CDS.4132 or ERR1022381.contigs.RAST.CDS.4348 or ERR1022381.contigs.RAST.CDS.1060 or ERR1022381.contigs.RAST.CDS.4327 or ERR1022381.contigs.RAST.CDS.4144 or ERR1022381.contigs.RAST.CDS.144 or ERR1022381.contigs.RAST.CDS.4346 or ERR1022381.contigs.RAST.CDS.143 or ERR1022381.contigs.RAST.CDS.1059 or ERR1022381.contigs.RAST.CDS.4349 or ERR1022381.contigs.RAST.CDS.4143 or ERR1022381.contigs.RAST.CDS.4133 or ERR1022381.contigs.RAST.CDS.1038 or ERR1022381.contigs.RAST.CDS.4328 or ERR1022381.contigs.RAST.CDS.5770 or ERR1022381.contigs.RAST.CDS.4136 or ERR1022381.contigs.RAST.CDS.4141 or ERR1022381.contigs.RAST.CDS.146 or ERR1022381.contigs.RAST.CDS.5238 or ERR1022381.contigs.RAST.CDS.1061 or ERR1022381.contigs.RAST.CDS.4350 or ERR1022381.contigs.RAST.CDS.4326 or ERR1022381.contigs.RAST.CDS.1035. MetaNetX MNXR27780.
- ATP [cytoplasm] + Glycyl-L-tyrosine [extracellular] + Water [cytoplasm] → ADP [cytoplasm] + Glycyl-L-tyrosine [cytoplasm] + proton [cytoplasm] + hydrogenphosphate [cytoplasm]. Glycyl-L-tyrosine transport via ABC system, encoded by ERR1022381.contigs.RAST.CDS.4132 or ERR1022381.contigs.RAST.CDS.1039 or ERR1022381.contigs.RAST.CDS.4142 or ERR1022381.contigs.RAST.CDS.142 or ERR1022381.contigs.RAST.CDS.1060 or ERR1022381.contigs.RAST.CDS.4327 or ERR1022381.contigs.RAST.CDS.4348 or ERR1022381.contigs.RAST.CDS.4144 or ERR1022381.contigs.RAST.CDS.144 or ERR1022381.contigs.RAST.CDS.4346 or ERR1022381.contigs.RAST.CDS.1038 or ERR1022381.contigs.RAST.CDS.4133 or ERR1022381.contigs.RAST.CDS.4143 or ERR1022381.contigs.RAST.CDS.4328 or ERR1022381.contigs.RAST.CDS.143 or ERR1022381.contigs.RAST.CDS.4349 or ERR1022381.contigs.RAST.CDS.1059 or ERR1022381.contigs.RAST.CDS.5770 or ERR1022381.contigs.RAST.CDS.4136 or ERR1022381.contigs.RAST.CDS.1035 or ERR1022381.contigs.RAST.CDS.146 or ERR1022381.contigs.RAST.CDS.4141 or ERR1022381.contigs.RAST.CDS.4326 or ERR1022381.contigs.RAST.CDS.5238 or ERR1022381.contigs.RAST.CDS.4350 or ERR1022381.contigs.RAST.CDS.1061. MetaNetX MNXR29611.
- Glycine [extracellular] + Sodium [extracellular] ⇌ Glycine [cytoplasm] + Sodium [cytoplasm]. glycine reversible transport via sodium symport, encoded by ERR1022381.contigs.RAST.CDS.830 or ERR1022381.contigs.RAST.CDS.2545. MetaNetX MNXR2779.
- Water [extracellular] ⇌ Water [cytoplasm]. H2O Transport via Diffusion, no gene assigned. MetaNetX MNXR98641.
- ATP [cytoplasm] + Water [cytoplasm] + Protoheme [extracellular] → ADP [cytoplasm] + proton [cytoplasm] + Protoheme [cytoplasm] + hydrogenphosphate [cytoplasm]. Heme transport via ABC system (EC 3.6.3.41), no gene assigned. MetaNetX MNXR76153.
- ATP [cytoplasm] + Water [cytoplasm] + hexanesulfonate [extracellular] → ADP [cytoplasm] + proton [cytoplasm] + hexanesulfonate [cytoplasm] + hydrogenphosphate [cytoplasm]. hexanesulfonate transport via ABC system, encoded by ERR1022381.contigs.RAST.CDS.4604 and unknown gene and ERR1022381.contigs.RAST.CDS.5767. MetaNetX MNXR79916.
- ATP [cytoplasm] + Water [cytoplasm] + Hg2+ [cytoplasm] → ADP [cytoplasm] + proton [cytoplasm] + Hg2+ [extracellular] + hydrogenphosphate [cytoplasm]. Mercury (Hg+2) ABC transporter, encoded by ERR1022381.contigs.RAST.CDS.2332 or ERR1022381.contigs.RAST.CDS.381 or ERR1022381.contigs.RAST.CDS.3686. MetaNetX MNXR2956.
- Hypoxanthine [extracellular] ⇌ Hypoxanthine [cytoplasm]. Hypoxanthine Transport, encoded by ERR1022381.contigs.RAST.CDS.348 or ERR1022381.contigs.RAST.CDS.5433. MetaNetX MNXR100749.
- ATP [cytoplasm] + Water [cytoplasm] + L-isoleucine [extracellular] → ADP [cytoplasm] + proton [cytoplasm] + L-isoleucine [cytoplasm] + hydrogenphosphate [cytoplasm]. L-isoleucine transport via ABC system, encoded by ERR1022381.contigs.RAST.CDS.3945 or ERR1022381.contigs.RAST.CDS.4191 or ERR1022381.contigs.RAST.CDS.2154 or ERR1022381.contigs.RAST.CDS.4192 or ERR1022381.contigs.RAST.CDS.3950 or ERR1022381.contigs.RAST.CDS.4687 or ERR1022381.contigs.RAST.CDS.4667 or ERR1022381.contigs.RAST.CDS.4189 or ERR1022381.contigs.RAST.CDS.3947 or ERR1022381.contigs.RAST.CDS.2156 or ERR1022381.contigs.RAST.CDS.2155 or ERR1022381.contigs.RAST.CDS.4190 or ERR1022381.contigs.RAST.CDS.3946 or ERR1022381.contigs.RAST.CDS.4188 or ERR1022381.contigs.RAST.CDS.2157 or ERR1022381.contigs.RAST.CDS.3948. MetaNetX MNXR3094.
- proton [extracellular] + L-isoleucine [extracellular] ⇌ proton [cytoplasm] + L-isoleucine [cytoplasm]. L-isoleucine reversible transport via proton symport, encoded by ERR1022381.contigs.RAST.CDS.4125. MetaNetX MNXR3095.
- ATP [cytoplasm] + Water [cytoplasm] + Isethionic acid [extracellular] → ADP [cytoplasm] + proton [cytoplasm] + Isethionic acid [cytoplasm] + hydrogenphosphate [cytoplasm]. isethionate transport via ABC system, encoded by ERR1022381.contigs.RAST.CDS.4604 and unknown gene and ERR1022381.contigs.RAST.CDS.5767. MetaNetX MNXR3136.
- ATP [cytoplasm] + Water [cytoplasm] + Lactose [extracellular] → ADP [cytoplasm] + proton [cytoplasm] + Lactose [cytoplasm] + hydrogenphosphate [cytoplasm]. lactose transport via ABC system (import), encoded by ERR1022381.contigs.RAST.CDS.2205 and ERR1022381.contigs.RAST.CDS.2206 and unknown gene. MetaNetX MNXR3207.
- L-cysteate(1-) [extracellular] + ATP [cytoplasm] + Water [cytoplasm] → L-cysteate(1-) [cytoplasm] + ADP [cytoplasm] + proton [cytoplasm] + hydrogenphosphate [cytoplasm]. L-cysteate transport via ABC system, encoded by ERR1022381.contigs.RAST.CDS.5767 and ERR1022381.contigs.RAST.CDS.4604 and unknown gene. MetaNetX MNXR27800.
- ATP [cytoplasm] + Water [cytoplasm] + L-leucine [extracellular] → ADP [cytoplasm] + proton [cytoplasm] + L-leucine [cytoplasm] + hydrogenphosphate [cytoplasm]. L-leucine transport via ABC system, encoded by ERR1022381.contigs.RAST.CDS.4191 or ERR1022381.contigs.RAST.CDS.2154 or ERR1022381.contigs.RAST.CDS.3945 or ERR1022381.contigs.RAST.CDS.4192 or ERR1022381.contigs.RAST.CDS.4687 or ERR1022381.contigs.RAST.CDS.3950 or ERR1022381.contigs.RAST.CDS.4189 or ERR1022381.contigs.RAST.CDS.4667 or ERR1022381.contigs.RAST.CDS.3947 or ERR1022381.contigs.RAST.CDS.2156 or ERR1022381.contigs.RAST.CDS.4190 or ERR1022381.contigs.RAST.CDS.2155 or ERR1022381.contigs.RAST.CDS.3946 or ERR1022381.contigs.RAST.CDS.3948 or ERR1022381.contigs.RAST.CDS.4188 or ERR1022381.contigs.RAST.CDS.2157. MetaNetX MNXR3222.
- proton [extracellular] + L-leucine [extracellular] ⇌ proton [cytoplasm] + L-leucine [cytoplasm]. L-leucine reversible transport via proton symport, encoded by ERR1022381.contigs.RAST.CDS.4125. MetaNetX MNXR3223.
- ATP [cytoplasm] + Water [cytoplasm] + Maltohexaose [extracellular] → ADP [cytoplasm] + proton [cytoplasm] + Maltohexaose [cytoplasm] + hydrogenphosphate [cytoplasm]. maltohexaose transport via ABC system, encoded by ERR1022381.contigs.RAST.CDS.2760 or ERR1022381.contigs.RAST.CDS.1445 or ERR1022381.contigs.RAST.CDS.2761 or ERR1022381.contigs.RAST.CDS.1690 or ERR1022381.contigs.RAST.CDS.2705. MetaNetX MNXR55687.
- ATP [cytoplasm] + Water [cytoplasm] + maltotriose [extracellular] → ADP [cytoplasm] + proton [cytoplasm] + maltotriose [cytoplasm] + hydrogenphosphate [cytoplasm]. Maltotriose transport via ABC system (EC 3.6.3), encoded by ERR1022381.contigs.RAST.CDS.2761 and (ERR1022381.contigs.RAST.CDS.2760 or ERR1022381.contigs.RAST.CDS.1445) and unknown gene and (ERR1022381.contigs.RAST.CDS.2705 or ERR1022381.contigs.RAST.CDS.1690). MetaNetX MNXR55689.
- ATP [cytoplasm] + Water [cytoplasm] + Maltose [extracellular] → ADP [cytoplasm] + proton [cytoplasm] + Maltose [cytoplasm] + hydrogenphosphate [cytoplasm]. maltose transport via ABC system (EC 3.6.3.19), encoded by ((ERR1022381.contigs.RAST.CDS.2721 or ERR1022381.contigs.RAST.CDS.1451 or ERR1022381.contigs.RAST.CDS.3313 or ERR1022381.contigs.RAST.CDS.5580) and ERR1022381.contigs.RAST.CDS.1452 and ERR1022381.contigs.RAST.CDS.2722) or ERR1022381.contigs.RAST.CDS.3644 or ERR1022381.contigs.RAST.CDS.1105 or (ERR1022381.contigs.RAST.CDS.2205 and ERR1022381.contigs.RAST.CDS.2206 and unknown gene) or (ERR1022381.contigs.RAST.CDS.2761 and (ERR1022381.contigs.RAST.CDS.2760 or ERR1022381.contigs.RAST.CDS.1445) and (ERR1022381.contigs.RAST.CDS.1690 or ERR1022381.contigs.RAST.CDS.2705)). MetaNetX MNXR3403.
- Maltose [extracellular] + Phosphoenolpyruvate [cytoplasm] → Maltose 6-phosphate [cytoplasm] + Pyruvate [cytoplasm]. maltose transport via PEP:Pyr PTS, encoded by (ERR1022381.contigs.RAST.CDS.3961 or ERR1022381.contigs.RAST.CDS.4067 or ERR1022381.contigs.RAST.CDS.1422) and unknown gene and (ERR1022381.contigs.RAST.CDS.1422 or ERR1022381.contigs.RAST.CDS.4067 or ERR1022381.contigs.RAST.CDS.3961) and (ERR1022381.contigs.RAST.CDS.478 or ERR1022381.contigs.RAST.CDS.1494). MetaNetX MNXR3404.
- D-Mannose [extracellular] + Phosphoenolpyruvate [cytoplasm] → D-Mannose 6-phosphate [cytoplasm] + Pyruvate [cytoplasm]. D-mannose transport via PEP:Pyr PTS, encoded by ERR1022381.contigs.RAST.CDS.4158 and (ERR1022381.contigs.RAST.CDS.478 or ERR1022381.contigs.RAST.CDS.1494) and ERR1022381.contigs.RAST.CDS.4157 and unknown gene and ERR1022381.contigs.RAST.CDS.4156. MetaNetX MNXR3429.
- proton [extracellular] + Melibiose [extracellular] ⇌ proton [cytoplasm] + Melibiose [cytoplasm]. Melibiose transport in via symport, reversible, encoded by ERR1022381.contigs.RAST.CDS.2990. MetaNetX MNXR3479.
- ATP [cytoplasm] + Water [cytoplasm] + L-methionyl-L-alanine [extracellular] → ADP [cytoplasm] + proton [cytoplasm] + L-methionyl-L-alanine [cytoplasm] + hydrogenphosphate [cytoplasm]. L-methionyl-L-alanine transport via ABC system, encoded by ERR1022381.contigs.RAST.CDS.4132 or ERR1022381.contigs.RAST.CDS.142 or ERR1022381.contigs.RAST.CDS.1039 or ERR1022381.contigs.RAST.CDS.4142 or ERR1022381.contigs.RAST.CDS.1060 or ERR1022381.contigs.RAST.CDS.4327 or ERR1022381.contigs.RAST.CDS.4348 or ERR1022381.contigs.RAST.CDS.4144 or ERR1022381.contigs.RAST.CDS.144 or ERR1022381.contigs.RAST.CDS.4346 or ERR1022381.contigs.RAST.CDS.143 or ERR1022381.contigs.RAST.CDS.4349 or ERR1022381.contigs.RAST.CDS.1059 or ERR1022381.contigs.RAST.CDS.1038 or ERR1022381.contigs.RAST.CDS.4143 or ERR1022381.contigs.RAST.CDS.4133 or ERR1022381.contigs.RAST.CDS.4328 or ERR1022381.contigs.RAST.CDS.5770 or ERR1022381.contigs.RAST.CDS.4136 or ERR1022381.contigs.RAST.CDS.1035 or ERR1022381.contigs.RAST.CDS.146 or ERR1022381.contigs.RAST.CDS.4141 or ERR1022381.contigs.RAST.CDS.4326 or ERR1022381.contigs.RAST.CDS.5238 or ERR1022381.contigs.RAST.CDS.4350 or ERR1022381.contigs.RAST.CDS.1061. MetaNetX MNXR79907.
- ATP [cytoplasm] + Water [cytoplasm] + D-Methionine [extracellular] → ADP [cytoplasm] + proton [cytoplasm] + D-Methionine [cytoplasm] + hydrogenphosphate [cytoplasm]. D-methionine transport via ABC system, encoded by unknown gene and ERR1022381.contigs.RAST.CDS.4746 and (ERR1022381.contigs.RAST.CDS.5173 or ERR1022381.contigs.RAST.CDS.4747). MetaNetX MNXR3489.
- ATP [cytoplasm] + Water [cytoplasm] + L-Methionine Sulfoxide [extracellular] → ADP [cytoplasm] + proton [cytoplasm] + L-Methionine Sulfoxide [cytoplasm] + hydrogenphosphate [cytoplasm]. L-methionine S-oxide transport via ABC system, encoded by unknown gene and (ERR1022381.contigs.RAST.CDS.4747 or ERR1022381.contigs.RAST.CDS.5173) and ERR1022381.contigs.RAST.CDS.4746. MetaNetX MNXR3496.
- ATP [cytoplasm] + Water [cytoplasm] + L-methionine-R-sulfoxide [extracellular] → ADP [cytoplasm] + proton [cytoplasm] + L-methionine-R-sulfoxide [cytoplasm] + hydrogenphosphate [cytoplasm]. L-methionine R-oxide transport via ABC system, encoded by ERR1022381.contigs.RAST.CDS.4746 and (ERR1022381.contigs.RAST.CDS.4747 or ERR1022381.contigs.RAST.CDS.5173) and unknown gene. MetaNetX MNXR27805.
- ATP [cytoplasm] + Water [cytoplasm] + L-methionine [extracellular] → ADP [cytoplasm] + proton [cytoplasm] + L-methionine [cytoplasm] + hydrogenphosphate [cytoplasm]. L-methionine transport via ABC system, encoded by unknown gene and ERR1022381.contigs.RAST.CDS.4746 and (ERR1022381.contigs.RAST.CDS.4747 or ERR1022381.contigs.RAST.CDS.5173). MetaNetX MNXR3503.
- Menaquinone 7 [extracellular] → Menaquinone 7 [cytoplasm]. Menaquinone secretion (menaquinone 7), no gene assigned. MetaNetX MNXR80882.
- D-Mannitol [extracellular] + Phosphoenolpyruvate [cytoplasm] → D-Mannitol 1-phosphate [cytoplasm] + Pyruvate [cytoplasm]. mannitol transport via PEP:Pyr PTS, encoded by unknown gene and (ERR1022381.contigs.RAST.CDS.1494 or ERR1022381.contigs.RAST.CDS.478) and unknown genes. MetaNetX MNXR38088.
- proton [extracellular] + Mn2+ [extracellular] → proton [cytoplasm] + Mn2+ [cytoplasm]. manganese transport in via proton symport, no gene assigned. MetaNetX MNXR69476.
- ATP [cytoplasm] + Water [cytoplasm] + 3-(n-Morpholino)Propanesulfonic Acid [extracellular] → ADP [cytoplasm] + proton [cytoplasm] + 3-(n-Morpholino)Propanesulfonic Acid [cytoplasm] + hydrogenphosphate [cytoplasm]. MOPS transport via ABC system, encoded by unknown gene and ERR1022381.contigs.RAST.CDS.4604 and ERR1022381.contigs.RAST.CDS.5767. MetaNetX MNXR79918.
- ATP [cytoplasm] + Water [cytoplasm] + methanesulfonate [extracellular] → ADP [cytoplasm] + proton [cytoplasm] + methanesulfonate [cytoplasm] + hydrogenphosphate [cytoplasm]. methanesulfonate transport via ABC system (periplasm), encoded by ERR1022381.contigs.RAST.CDS.4604 and unknown gene and ERR1022381.contigs.RAST.CDS.5767. MetaNetX MNXR3635.
- Ammonium [extracellular] ⇌ Ammonium [cytoplasm]. Transport of Ammonium ion (EC 3.2.1.18), no gene assigned. MetaNetX MNXR82602.
- NMN [extracellular] → NMN [cytoplasm]. NMN permease, encoded by ERR1022381.contigs.RAST.CDS.1805. MetaNetX MNXR3830.
- ATP [cytoplasm] + Water [cytoplasm] + Nitrate [extracellular] → ADP [cytoplasm] + proton [cytoplasm] + Nitrate [cytoplasm] + hydrogenphosphate [cytoplasm]. nitrate transport via ABC system, encoded by ERR1022381.contigs.RAST.CDS.5769. MetaNetX MNXR19979.
- O2 [extracellular] → O2 [cytoplasm]. O2 transport in via diffusion, no gene assigned.
- proton [extracellular] + octadecanoate (n-C18:0) [extracellular] → proton [cytoplasm] + octadecanoate (n-C18:0) [cytoplasm]. Octadecanoate transport via proton symport, no gene assigned. MetaNetX MNXR3943.
- ATP [cytoplasm] + Water [cytoplasm] + Lead [cytoplasm] → ADP [cytoplasm] + proton [cytoplasm] + Lead [extracellular] + hydrogenphosphate [cytoplasm]. Lead (Pb+2) ABC transporter, encoded by ERR1022381.contigs.RAST.CDS.3686 or ERR1022381.contigs.RAST.CDS.381 or ERR1022381.contigs.RAST.CDS.2332. MetaNetX MNXR94339.
- proton [extracellular] + L-phenylalanine [extracellular] ⇌ proton [cytoplasm] + L-phenylalanine [cytoplasm]. L-phenylalanine reversible transport via proton symport, no gene assigned. MetaNetX MNXR29122.
- ATP [cytoplasm] + Water [cytoplasm] + hydrogenphosphate [extracellular] → ADP [cytoplasm] + proton [cytoplasm] + 2 hydrogenphosphate [cytoplasm]. phosphate transport via ABC system (EC 3.6.3.27), encoded by (ERR1022381.contigs.RAST.CDS.1018 or ERR1022381.contigs.RAST.CDS.2367) and (ERR1022381.contigs.RAST.CDS.5302 or ERR1022381.contigs.RAST.CDS.1016 or ERR1022381.contigs.RAST.CDS.2369) and (ERR1022381.contigs.RAST.CDS.2366 or ERR1022381.contigs.RAST.CDS.1019) and (ERR1022381.contigs.RAST.CDS.1017 or ERR1022381.contigs.RAST.CDS.2368). MetaNetX MNXR4293.
- proton [extracellular] + hydrogenphosphate [extracellular] → proton [cytoplasm] + hydrogenphosphate [cytoplasm]. PIt6b irreversible, encoded by ERR1022381.contigs.RAST.CDS.5779.
- 3 Sodium [extracellular] + hydrogenphosphate [extracellular] → 3 Sodium [cytoplasm] + hydrogenphosphate [cytoplasm]. PIt7ir, encoded by ERR1022381.contigs.RAST.CDS.5513 or ERR1022381.contigs.RAST.CDS.300.
- Sodium [extracellular] + (R)-Pantothenate [extracellular] → Sodium [cytoplasm] + (R)-Pantothenate [cytoplasm]. Pantothenate sodium symporter, no gene assigned. MetaNetX MNXR103054.
- proton [cytoplasm] + Diphosphate [cytoplasm] → proton [extracellular] + Diphosphate [extracellular]. Diphosphate export via proton symport, encoded by ERR1022381.contigs.RAST.CDS.5779. MetaNetX MNXR29077.
- Sodium [extracellular] + L-proline [extracellular] ⇌ Sodium [cytoplasm] + L-proline [cytoplasm]. proline transporter, encoded by ERR1022381.contigs.RAST.CDS.4725 or ERR1022381.contigs.RAST.CDS.4366. MetaNetX MNXR4455.
- ATP [cytoplasm] + Water [cytoplasm] + Putrescine [extracellular] → ADP [cytoplasm] + proton [cytoplasm] + hydrogenphosphate [cytoplasm] + Putrescine [cytoplasm]. Putrescine-ABC transport (EC 3.6.3.31), encoded by unknown genes and ERR1022381.contigs.RAST.CDS.801 and ERR1022381.contigs.RAST.CDS.802 and unknown gene and (ERR1022381.contigs.RAST.CDS.803 or ERR1022381.contigs.RAST.CDS.2839 or ERR1022381.contigs.RAST.CDS.605 or ERR1022381.contigs.RAST.CDS.2398) and ERR1022381.contigs.RAST.CDS.800. MetaNetX MNXR29076.
- proton [extracellular] + Riboflavin [extracellular] ⇌ proton [cytoplasm] + Riboflavin [cytoplasm]. riboflavin transport in via proton symport reversible, encoded by ERR1022381.contigs.RAST.CDS.1359 or ERR1022381.contigs.RAST.CDS.4533 or ERR1022381.contigs.RAST.CDS.982 or ERR1022381.contigs.RAST.CDS.1007. MetaNetX MNXR4624.
- Phosphoenolpyruvate [cytoplasm] + Salicin [extracellular] → Pyruvate [cytoplasm] + Salicin 6-phosphate [cytoplasm]. salicin transport via PEP:Pyr PTS, encoded by (ERR1022381.contigs.RAST.CDS.478 or ERR1022381.contigs.RAST.CDS.1494) and (ERR1022381.contigs.RAST.CDS.481 or ERR1022381.contigs.RAST.CDS.2969 or ERR1022381.contigs.RAST.CDS.1497 or ERR1022381.contigs.RAST.CDS.925 or ERR1022381.contigs.RAST.CDS.2970) and (ERR1022381.contigs.RAST.CDS.925 or ERR1022381.contigs.RAST.CDS.2970 or ERR1022381.contigs.RAST.CDS.1497 or ERR1022381.contigs.RAST.CDS.2969 or ERR1022381.contigs.RAST.CDS.481) and (ERR1022381.contigs.RAST.CDS.925 or ERR1022381.contigs.RAST.CDS.2970 or ERR1022381.contigs.RAST.CDS.1497 or ERR1022381.contigs.RAST.CDS.2969 or ERR1022381.contigs.RAST.CDS.481) and unknown gene. MetaNetX MNXR55898.
- Phosphoenolpyruvate [cytoplasm] + D-glucitol [extracellular] → Pyruvate [cytoplasm] + D-Sorbitol 6-phosphate [cytoplasm]. D sorbitol transport via PEPPyr PTS, encoded by (ERR1022381.contigs.RAST.CDS.1494 or ERR1022381.contigs.RAST.CDS.478) and unknown genes. MetaNetX MNXR4785.
- proton [extracellular] + L-serine [extracellular] ⇌ proton [cytoplasm] + L-serine [cytoplasm]. L-serine reversible transport via proton symport, no gene assigned. MetaNetX MNXR104352.
- ATP [cytoplasm] + Water [cytoplasm] + Siroheme [extracellular] → ADP [cytoplasm] + proton [cytoplasm] + hydrogenphosphate [cytoplasm] + Siroheme [cytoplasm]. Siroheme transport via ABC system, no gene assigned.
- proton [extracellular] + sulfate [extracellular] ⇌ proton [cytoplasm] + sulfate [cytoplasm]. sulfate transport in via proton symport, encoded by ERR1022381.contigs.RAST.CDS.2481. MetaNetX MNXR4870.
- ATP [cytoplasm] + Water [cytoplasm] + Spermidine [extracellular] → ADP [cytoplasm] + proton [cytoplasm] + hydrogenphosphate [cytoplasm] + Spermidine [cytoplasm]. spermidine transport via ABC system (EC 3.6.3.31), encoded by ERR1022381.contigs.RAST.CDS.800 and (ERR1022381.contigs.RAST.CDS.605 or ERR1022381.contigs.RAST.CDS.2398 or ERR1022381.contigs.RAST.CDS.803 or ERR1022381.contigs.RAST.CDS.2839) and ERR1022381.contigs.RAST.CDS.802 and unknown gene and ERR1022381.contigs.RAST.CDS.801 and unknown genes. MetaNetX MNXR29075.
- proton [extracellular] + Succinate [extracellular] ⇌ proton [cytoplasm] + Succinate [cytoplasm]. succinate transport via proton symport, no gene assigned. MetaNetX MNXR4949.
- Phosphoenolpyruvate [cytoplasm] + Sucrose [extracellular] → Pyruvate [cytoplasm] + Sucrose 6-phosphate [cytoplasm]. sucrose transport via PEP:Pyr PTS (EC 2.7.1.69), encoded by (ERR1022381.contigs.RAST.CDS.942 or ERR1022381.contigs.RAST.CDS.417 or ERR1022381.contigs.RAST.CDS.2585) and unknown gene and (ERR1022381.contigs.RAST.CDS.942 or ERR1022381.contigs.RAST.CDS.2585 or ERR1022381.contigs.RAST.CDS.417) and (ERR1022381.contigs.RAST.CDS.1494 or ERR1022381.contigs.RAST.CDS.478). MetaNetX MNXR4963.
- ATP [cytoplasm] + Water [cytoplasm] + sulfoacetate [extracellular] → ADP [cytoplasm] + proton [cytoplasm] + hydrogenphosphate [cytoplasm] + sulfoacetate [cytoplasm]. sulfoacetate transport via ABC system, encoded by ERR1022381.contigs.RAST.CDS.5767 and unknown gene and ERR1022381.contigs.RAST.CDS.4604. MetaNetX MNXR4964.
- ATP [cytoplasm] + Water [cytoplasm] + Taurine [extracellular] → ADP [cytoplasm] + proton [cytoplasm] + hydrogenphosphate [cytoplasm] + Taurine [cytoplasm]. taurine transport via ABC system (EC 3.6.3.36), encoded by (ERR1022381.contigs.RAST.CDS.5767 and ERR1022381.contigs.RAST.CDS.4604 and unknown gene) or ERR1022381.contigs.RAST.CDS.5769. MetaNetX MNXR4988.
- proton [cytoplasm] + Thiamin [extracellular] ⇌ proton [extracellular] + Thiamin [cytoplasm]. Thiamine Transport in via Proton Antiport, encoded by ERR1022381.contigs.RAST.CDS.1655. MetaNetX MNXR104829.
- Phosphoenolpyruvate [cytoplasm] + Trehalose [extracellular] → Pyruvate [cytoplasm] + alpha,alpha-Trehalose 6-phosphate [cytoplasm]. trehalose transport via PEP:Pyr PTS (EC 2.7.1.69), encoded by unknown gene and ERR1022381.contigs.RAST.CDS.4289 and (ERR1022381.contigs.RAST.CDS.478 or ERR1022381.contigs.RAST.CDS.1494) and ERR1022381.contigs.RAST.CDS.4289. MetaNetX MNXR5126.
- proton [extracellular] + tetradecanoate (n-C14:0) [extracellular] → proton [cytoplasm] + tetradecanoate (n-C14:0) [cytoplasm]. Tetradecanoate transport via proton symport, no gene assigned. MetaNetX MNXR5159.
- proton [extracellular] + L-tyrosine [extracellular] ⇌ proton [cytoplasm] + L-tyrosine [cytoplasm]. L-tyrosine reversible transport via proton symport, no gene assigned. MetaNetX MNXR5180.
- proton [extracellular] + uracil [extracellular] → proton [cytoplasm] + uracil [cytoplasm]. uracil transport in via proton symport, encoded by ERR1022381.contigs.RAST.CDS.1655 or ERR1022381.contigs.RAST.CDS.1972.
- ATP [cytoplasm] + Water [cytoplasm] + L-valine [extracellular] → ADP [cytoplasm] + proton [cytoplasm] + hydrogenphosphate [cytoplasm] + L-valine [cytoplasm]. L-valine transport via ABC system, encoded by ERR1022381.contigs.RAST.CDS.4191 or ERR1022381.contigs.RAST.CDS.2154 or ERR1022381.contigs.RAST.CDS.3945 or ERR1022381.contigs.RAST.CDS.4687 or ERR1022381.contigs.RAST.CDS.3950 or ERR1022381.contigs.RAST.CDS.4192 or ERR1022381.contigs.RAST.CDS.4189 or ERR1022381.contigs.RAST.CDS.4667 or ERR1022381.contigs.RAST.CDS.2156 or ERR1022381.contigs.RAST.CDS.3947 or ERR1022381.contigs.RAST.CDS.2155 or ERR1022381.contigs.RAST.CDS.4190 or ERR1022381.contigs.RAST.CDS.3946 or ERR1022381.contigs.RAST.CDS.3948 or ERR1022381.contigs.RAST.CDS.4188 or ERR1022381.contigs.RAST.CDS.2157. MetaNetX MNXR5322.
- proton [extracellular] + L-valine [extracellular] ⇌ proton [cytoplasm] + L-valine [cytoplasm]. L-valine reversible transport via proton symport, encoded by ERR1022381.contigs.RAST.CDS.4125. MetaNetX MNXR5323.
- proton [extracellular] + Xanthine [extracellular] → proton [cytoplasm] + Xanthine [cytoplasm]. xanthine transport in via proton symport, encoded by ERR1022381.contigs.RAST.CDS.5310 or ERR1022381.contigs.RAST.CDS.1456 or ERR1022381.contigs.RAST.CDS.2932 or ERR1022381.contigs.RAST.CDS.5086 or ERR1022381.contigs.RAST.CDS.2976.
- ATP [cytoplasm] + Water [cytoplasm] + aldehydo-D-xylose [extracellular] → ADP [cytoplasm] + proton [cytoplasm] + hydrogenphosphate [cytoplasm] + aldehydo-D-xylose [cytoplasm]. D-xylose transport via ABC system, encoded by unknown gene and ERR1022381.contigs.RAST.CDS.2653 and unknown gene. MetaNetX MNXR79874.
- aldehydo-D-xylose [extracellular] ⇌ aldehydo-D-xylose [cytoplasm]. D-Xylose Reversible Transport, encoded by ERR1022381.contigs.RAST.CDS.2769. MetaNetX MNXR105270.
- ATP [cytoplasm] + Water [cytoplasm] + Zinc [extracellular] → ADP [cytoplasm] + proton [cytoplasm] + hydrogenphosphate [cytoplasm] + Zinc [cytoplasm]. zinc transport via ABC system (EC 3.6.3.5), encoded by (ERR1022381.contigs.RAST.CDS.5025 or ERR1022381.contigs.RAST.CDS.4435) and (ERR1022381.contigs.RAST.CDS.5026 or ERR1022381.contigs.RAST.CDS.4434) and (ERR1022381.contigs.RAST.CDS.5027 or ERR1022381.contigs.RAST.CDS.4433). MetaNetX MNXR5385.
- L-arginine [extracellular] + Ornithine [cytoplasm] ⇌ L-arginine [cytoplasm] + Ornithine [extracellular]. Y+Lat2 Utilized Transport, encoded by ERR1022381.contigs.RAST.CDS.4822 or ERR1022381.contigs.RAST.CDS.3494 or ERR1022381.contigs.RAST.CDS.1952. MetaNetX MNXR30738.
- Chloride [extracellular] ⇌ Chloride [cytoplasm]. Major Facilitator(MFS) TCDB:2.A.1.14.6, no gene assigned. MetaNetX MNXR1218.
- ATP [cytoplasm] + Cu2+ [extracellular] + Water [cytoplasm] → ADP [cytoplasm] + Cu2+ [cytoplasm] + proton [cytoplasm] + hydrogenphosphate [cytoplasm]. Copper transport via ABC system (EC 3.6.3.4), encoded by ERR1022381.contigs.RAST.CDS.2332 or ERR1022381.contigs.RAST.CDS.3686 or ERR1022381.contigs.RAST.CDS.381. MetaNetX MNXR19990.
- ATP [cytoplasm] + Cu2+ [cytoplasm] + Water [cytoplasm] → ADP [cytoplasm] + Cu2+ [extracellular] + proton [cytoplasm] + hydrogenphosphate [cytoplasm]. Copper export via ATPase (EC 3.6.3, 3.6.3.4), encoded by ERR1022381.contigs.RAST.CDS.381 or ERR1022381.contigs.RAST.CDS.3686 or ERR1022381.contigs.RAST.CDS.2332. MetaNetX MNXR19990.
- potassium [extracellular] ⇌ potassium [cytoplasm]. potassium transport via uniport reversible (facilitated diffusion), no gene assigned. MetaNetX MNXR3189.
- proton [extracellular] + potassium [cytoplasm] → proton [cytoplasm] + potassium [extracellular]. potassium proton antiporter irreversible, encoded by ERR1022381.contigs.RAST.CDS.5429 or ERR1022381.contigs.RAST.CDS.4436 or ERR1022381.contigs.RAST.CDS.5428 or ERR1022381.contigs.RAST.CDS.5314 or ERR1022381.contigs.RAST.CDS.5313 or ERR1022381.contigs.RAST.CDS.425 or ERR1022381.contigs.RAST.CDS.4437 or ERR1022381.contigs.RAST.CDS.5430 or ERR1022381.contigs.RAST.CDS.2575.
- ATP [cytoplasm] + Water [cytoplasm] + magnesium [extracellular] → ADP [cytoplasm] + proton [cytoplasm] + magnesium [cytoplasm] + hydrogenphosphate [cytoplasm]. magnesium transport via ABC system (EC 3.6.3.2), no gene assigned. MetaNetX MNXR3513.
- magnesium [cytoplasm] ⇌ magnesium [extracellular]. magnesium transport in/out via permease (no H+), encoded by ERR1022381.contigs.RAST.CDS.4096. MetaNetX MNXR3516.
- ATP [cytoplasm] + Water [cytoplasm] + D-ribose [cytoplasm] → ADP [cytoplasm] + proton [cytoplasm] + hydrogenphosphate [cytoplasm] + D-ribose [extracellular]. D-ribose transport out via ABC system, encoded by (ERR1022381.contigs.RAST.CDS.4757 or ERR1022381.contigs.RAST.CDS.820) and (ERR1022381.contigs.RAST.CDS.5507 or ERR1022381.contigs.RAST.CDS.4754 or ERR1022381.contigs.RAST.CDS.5504 or ERR1022381.contigs.RAST.CDS.817 or ERR1022381.contigs.RAST.CDS.876 or ERR1022381.contigs.RAST.CDS.954) and (ERR1022381.contigs.RAST.CDS.1087 or ERR1022381.contigs.RAST.CDS.5031 or ERR1022381.contigs.RAST.CDS.952 or ERR1022381.contigs.RAST.CDS.637 or ERR1022381.contigs.RAST.CDS.620 or ERR1022381.contigs.RAST.CDS.874 or ERR1022381.contigs.RAST.CDS.5587 or ERR1022381.contigs.RAST.CDS.1462 or ERR1022381.contigs.RAST.CDS.5506 or ERR1022381.contigs.RAST.CDS.957 or ERR1022381.contigs.RAST.CDS.1245 or ERR1022381.contigs.RAST.CDS.4756 or ERR1022381.contigs.RAST.CDS.4230 or ERR1022381.contigs.RAST.CDS.4666 or ERR1022381.contigs.RAST.CDS.3504 or ERR1022381.contigs.RAST.CDS.2674 or ERR1022381.contigs.RAST.CDS.566 or ERR1022381.contigs.RAST.CDS.819) and (ERR1022381.contigs.RAST.CDS.5152 or ERR1022381.contigs.RAST.CDS.619 or ERR1022381.contigs.RAST.CDS.2354 or ERR1022381.contigs.RAST.CDS.1086 or ERR1022381.contigs.RAST.CDS.818 or ERR1022381.contigs.RAST.CDS.4755 or ERR1022381.contigs.RAST.CDS.5505 or ERR1022381.contigs.RAST.CDS.1461 or ERR1022381.contigs.RAST.CDS.953 or ERR1022381.contigs.RAST.CDS.4229 or ERR1022381.contigs.RAST.CDS.875 or ERR1022381.contigs.RAST.CDS.567 or ERR1022381.contigs.RAST.CDS.5030). MetaNetX MNXR69860.
- ATP [cytoplasm] + Water [cytoplasm] + D-ribose [extracellular] → ADP [cytoplasm] + proton [cytoplasm] + hydrogenphosphate [cytoplasm] + D-ribose [cytoplasm]. D-ribose transport via ABC system (EC 3.6.3.17), encoded by (ERR1022381.contigs.RAST.CDS.5507 or ERR1022381.contigs.RAST.CDS.4754 or ERR1022381.contigs.RAST.CDS.5504 or ERR1022381.contigs.RAST.CDS.954 or ERR1022381.contigs.RAST.CDS.817 or ERR1022381.contigs.RAST.CDS.876) and (ERR1022381.contigs.RAST.CDS.1462 or ERR1022381.contigs.RAST.CDS.5506 or ERR1022381.contigs.RAST.CDS.874 or ERR1022381.contigs.RAST.CDS.5587 or ERR1022381.contigs.RAST.CDS.952 or ERR1022381.contigs.RAST.CDS.637 or ERR1022381.contigs.RAST.CDS.620 or ERR1022381.contigs.RAST.CDS.1087 or ERR1022381.contigs.RAST.CDS.5031 or ERR1022381.contigs.RAST.CDS.819 or ERR1022381.contigs.RAST.CDS.4756 or ERR1022381.contigs.RAST.CDS.4666 or ERR1022381.contigs.RAST.CDS.4230 or ERR1022381.contigs.RAST.CDS.566 or ERR1022381.contigs.RAST.CDS.3504 or ERR1022381.contigs.RAST.CDS.2674 or ERR1022381.contigs.RAST.CDS.1245 or ERR1022381.contigs.RAST.CDS.957) and (ERR1022381.contigs.RAST.CDS.5505 or ERR1022381.contigs.RAST.CDS.4755 or ERR1022381.contigs.RAST.CDS.1086 or ERR1022381.contigs.RAST.CDS.818 or ERR1022381.contigs.RAST.CDS.953 or ERR1022381.contigs.RAST.CDS.1461 or ERR1022381.contigs.RAST.CDS.619 or ERR1022381.contigs.RAST.CDS.5152 or ERR1022381.contigs.RAST.CDS.2354 or ERR1022381.contigs.RAST.CDS.567 or ERR1022381.contigs.RAST.CDS.875 or ERR1022381.contigs.RAST.CDS.5030 or ERR1022381.contigs.RAST.CDS.4229) and (ERR1022381.contigs.RAST.CDS.820 or ERR1022381.contigs.RAST.CDS.4757). MetaNetX MNXR69860.

Subsystem: Transport, extracellular